L-methionine biosynthesis via salvage pathway in Streptomyces qinzhouensis

Class: Amino-acid biosynthesis. Proteins placed by automatic annotation (unreviewed entries).

Sub-pathway: L-methionine from S-methyl-5-thio-alpha-D-ribose 1-phosphate
Step 1 of 6: S-methyl-5-thioribose-1-phosphate isomerase (EC 5.3.1.23). Genes: mtnA (FQU76_11315, A0A5B8J6P5)
  5-(methylsulfanyl)-alpha-D-ribose 1-phosphate = 5-(methylsulfanyl)-D-ribulose 1-phosphate [RHEA:19989]
